TRNA-queuosine biosynthesis in Sphingomonas psychrotolerans

Class: tRNA modification. Proteins placed by automatic annotation (unreviewed entries).

Member: preQ1 synthase (EC 1.7.1.13). Genes: queF (CVN68_19420, A0A2K8MJ07)
  7-aminomethyl-7-carbaguanine + 2 NADP(+) = 7-cyano-7-carbaguanine + 2 NADPH + 3 H(+) [RHEA:13409]
Member: tRNA-guanosine(34) preQ1 transglycosylase (EC 2.4.2.29). Genes: tgt (CVN68_13610, A0A2K8MG71)
  7-aminomethyl-7-carbaguanine + guanosine(34) in tRNA = 7-aminomethyl-7-carbaguanosine(34) in tRNA + guanine [RHEA:24104]
Member: S-adenosylmethionine:tRNA ribosyltransferase-isomerase (EC 2.4.99.17). Genes: queA (CVN68_16240, A0A2K8MPH7)
  7-aminomethyl-7-carbaguanosine(34) in tRNA + S-adenosyl-L-methionine = epoxyqueuosine(34) in tRNA + adenine + L-methionine + 2 H(+) [RHEA:32155]
Member: epoxyqueuosine reductase (EC 1.17.99.6). Genes: queG (CVN68_18635, A0A2K8MIM8)
  epoxyqueuosine(34) in tRNA + AH2 = queuosine(34) in tRNA + A + H2O [RHEA:32159]
